Drug metabolism - other enzymes in Bhargavaea massiliensis
Subsystem of 2697500.4 (emmamglass/ProbioticsAndWomensHealth), a genome-scale metabolic model of Bhargavaea massiliensis. It holds 10 reactions and 16 genes.
The model file names no subsystems; reactions are grouped by the subsystem or pathway that their identifiers have in BiGG, VMH, KEGG or MetaCyc, so a group may be only a fragment of its pathway.
Gene identifiers with a prefix, such as mfj:MFLOJ_40720, appear to be sequence matches in KEGG and can belong to other species.

- Acetylhydrazine + Acetyl-CoA -> Diacetylhydrazine + CoA in the cytosol. acetyl-CoA:acetylhydrazine N-acetyltransferase (EC 2.3.1.5), encoded by mfj:MFLOJ_40720 or gom:D7316_01282.
- Isoniazid + Acetyl-CoA -> N-Acetylisoniazid + CoA in the cytosol. acetyl-CoA: isoniazid N-acetyltransferase (EC 2.3.1.5), encoded by mfj:MFLOJ_40720 or gom:D7316_01282.
- 6-Methylmercaptopurine + PRPP <-> 6-Methylthioinosine-5'-monophosphate + PPi + H+ in the cytosol. 6-Methylthiopurine 5'-Monophosphate Ribonucleotide:Diphosphate Phospho-D-Ribosyltransferase (EC 2.4.2.8), encoded by spos:DV702_14060.
- Mercaptopurine + PRPP <-> 6-Thioinosine 5'-monophosphate + PPi + H+ in the cytosol. 6-Thioinosine 5'-Monophosphate:Diphosphate Phospho-D-Ribosyltransferase (EC 2.4.2.8), encoded by spos:DV702_14060.
- 6-Thioinosine 5'-monophosphate + H2O + NAD <-> 6-Thioxanthine 5'-monophosphate + NADH + H+ in the cytosol. 6-thioinosine 5'-monophosphate:NAD+ oxidoreductase (EC 1.1.1.205), encoded by atm:ANT_08520 or mwo:MWSIV6_0557 or adp:NCTC12871_00118 or spae:E2C16_13330 or mbn:Mboo_1716 or mvu:Metvu_1243.
- H2O + ATP + L-Glutamine + 6-Thioxanthine 5'-monophosphate <-> 6-Thioguanosine monophosphate + PPi + AMP + L-Glutamate + 3 H+ in the cytosol. 6-Thioxanthine 5'-Monophosphate:L-Glutamine Amido-Ligase (Amp-Forming) (EC 6.3.5.2), encoded by panc:E2636_02505 or lsz:JCM16776_0247.
- Thioguanine + PRPP <-> 6-Thioguanosine monophosphate + PPi + H+ in the cytosol. 6-Thioguanosine Monophosphate:Diphosphate Phospho-D-Ribosyltransferase (EC 2.4.2.8), encoded by spos:DV702_14060.
- 5'-Deoxy-5-fluorocytidine + H2O + H+ <-> Doxifluridine + NH3 in the cytosol. 5'-deoxy-5-fluorocytidine aminohydrolase (EC 3.5.4.5), encoded by sagp:V193_04415 or pgq:FK545_15870 or dau:Daud_2046.
- 5-Fluorouridine + ATP <-> 5-Fluorouridine monophosphate + ADP + H+ in the cytosol. ATP:5-fluorouridine 5'-phosphotransferase (EC 2.7.1.48), encoded by pdg:BCM40_09260.
- Floxuridine + ATP <-> 5-Fluorodeoxyuridine monophosphate + ADP + H+ in the cytosol. ATP:5-fluorodeoxyuridine 5'-phosphotransferase (EC 2.7.1.21), encoded by baco:OXB_1421.